Organism: Marchantia polymorpha
Source: MapMan bin assignment (MapMan store resource 538)

Genes assigned to this bin (1):
- mapoly0007s0077

MapMan bin: Carbohydrate metabolism > starch metabolism > degradation > hydrolysis and phosphorolysis > plastidial glucanotransferase (DPE1)
Identifier: 3.2.3.3.3
Parent bin: Carbohydrate metabolism > starch metabolism > degradation > hydrolysis and phosphorolysis
